7,8-dihydroneopterin triphosphate biosynthesis in Brevibacterium luteolum

Class: Cofactor biosynthesis. Proteins placed by automatic annotation (unreviewed entries).

Sub-pathway: 7,8-dihydroneopterin triphosphate from GTP
Step 1 of 1: GTP cyclohydrolase I (EC 3.5.4.16). Genes: folE (CJ198_04765, A0A2N6PIX8)
  GTP + H2O = 7,8-dihydroneopterin 3'-triphosphate + formate + H(+) [RHEA:17473]
